L-kynurenine degradation in Actinoplanes digitatis

Class: Amino-acid degradation. Proteins placed by automatic annotation (unreviewed entries).

Sub-pathway: L-alanine and anthranilate from L-kynurenine
Step 1 of 1: kynureninase (EC 3.7.1.3). Genes: kynU (BJ971_001439, A0A7W7MNC6)
  L-kynurenine + H2O = anthranilate + L-alanine + H(+) [RHEA:16813]
  3-hydroxy-L-kynurenine + H2O = 3-hydroxyanthranilate + L-alanine + H(+) [RHEA:25143]
